Human immunodeficiency virus 1 infection - Manis javanica (Malayan pangolin)
KEGG pathway mjv05170
Organism: Manis javanica (Malayan pangolin) (Eukaryotes > Animals > Mammals > Pholidota)
Genes are placed on KEGG's reference pathway by orthology. The organism may not use every step.
Class: Human Diseases > Infectious disease: viral

Interactions and regulation (reference wiring, genes placed by orthology):
- Key: -> activation, -| inhibition, => induced expression, =| repressed expression, --- binding, -+- dissociation, ..> indirect effect, -/- lost interaction, ... state change.
- FBXW11 group (FBXW11, BTRC, SKP1, CUL1, RBX1) -| CD4 (ubiquitination)
- CXCR4 -> GNAI1 group (GNAI1, GNAI3, GNAI2, GNAO1); GNA11/108397041 [GNAQ]; GNB1 group (GNB1, GNB2, GNB3, GNB4, GNB5, GNG2, GNG3, GNG4, GNG5, GNG7, GNG8, GNG10, GNG11, GNG14, GNG12, GNG13, GNGT1, GNGT2)
- CXCR4 -> TNF (indirect effect)
- GNAI1 group -> PIK3CD group (PIK3CD, PIK3CB, PIK3CA, PIK3R2, PIK3R1, PIK3R3)
- PIK3CD group -> PTK2; HRAS group (HRAS, KRAS, NRAS, 118967667 [HRAS], 140842982 [HRAS], 140843067 [HRAS])
- PIK3CD group -> Phosphatidylinositol-3,4,5-trisphosphate
- Phosphatidylinositol-3,4,5-trisphosphate -> AKT2/AKT3/AKT1
- AKT2/AKT3/AKT1 -| BAD (phosphorylation)
- AKT2/AKT3/AKT1 -> MTOR; NFKB1/RELA (indirect effect)
- MTOR -> RPS6KB2/RPS6KB1 (phosphorylation)
- NFKB1/RELA -> FOS/JUN (indirect effect)
- PTK2 -> PTK2B
- PTK2B --- PXN; CRK/CRKL
- HRAS group -> RAF1
- RAF1 -> MAP2K1/MAP2K2 (phosphorylation)
- MAP2K1/MAP2K2 -> MAPK3/MAPK1 (phosphorylation)
- GNA11/108397041 [GNAQ] -> PLCG1/PLCG2
- PLCG1/PLCG2 -> D-myo-Inositol 1,4,5-trisphosphate; Diacylglycerol
- Diacylglycerol -> PRKCA/PRKCB/PRKCG (indirect effect)
- D-myo-Inositol 1,4,5-trisphosphate -> ITPR1/ITPR2/ITPR3
- GNB1 group -> RAC1/RAC2
- RAC1/RAC2 -> PAK1 group (PAK1, PAK2, PAK3, PAK4, PAK5, PAK6)
- PAK1 group -> LIMK1/LIMK2
- LIMK1/LIMK2 -> CFL1/CFL2
- CCR5/118970094 [CCR5] -> GNAI1 group; GNA11/108397041 [GNAQ]; GNB1 group
- CCR5/118970094 [CCR5] -> TNF (indirect effect)
- Calcium cation -> CALML6 group (CALML6, CALM1, CALM2, CALM3, CALML4, 108383704 [CALM], 140847875 [CALM], 140847877 [CALM]); PRKCA/PRKCB/PRKCG
- CALML6 group --- PPP3CA group (PPP3CA, PPP3CC, PPP3CB, PPP3R2, PPP3R1)
- PPP3CA group -> NFATC1 group (NFATC1, NFATC2, NFATC3, NFATC4, 108410202 [NFATC4]) (dephosphorylation)
- TLR2 -> MYD88
- MYD88 -> the complex of IRAK1 + IRAK4
- the complex of IRAK1 + IRAK4 -> TRAF6
- TRAF6 -> the complex of MAP3K7 + 108397364 [MAP3K7IP1] + TAB2
- the complex of MAP3K7 + 108397364 [MAP3K7IP1] + TAB2 -> CHUK/IKBKB/IKBKG
- the complex of MAP3K7 + 108397364 [MAP3K7IP1] + TAB2 -> MAPK3/MAPK1; MAPK13 group (MAPK13, MAPK14, MAPK12, MAPK11); MAPK8/MAPK10/MAPK9 (indirect effect)
- MAPK13 group -> FOS/JUN
- FOS/JUN => TNF
- TLR4 -> MYD88
- NFKB1/RELA => 108388277 [IFNA]/108397409 [IFNA]; IFNB1; TNF
- Cyclic GMP-AMP -> STING1
- STING1 -> TBK1
- TBK1 -> IRF3 (phosphorylation)
- IRF3 => 108388277 [IFNA]/108397409 [IFNA]; IFNB1; SAMHD1; 108385131 [TRIM5]; BST2
- TNF -> TNFRSF1A
- TNFRSF1A -> the complex of RIPK1 + TRADD + TRAF5; the complex of FADD + TRADD
- the complex of FADD + TRADD -> 108398898 [CASP8]
- 108398898 [CASP8] -> CASP3; BID
- BID -> BAX/118969429 [BAX]; BAK1
- BAK1 -> CYCS/108393483 [CYC]
- CYCS/108393483 [CYC] -> CASP9
- CASP9 -> CASP3
- BAX/118969429 [BAX] -> CYCS/108393483 [CYC]
- the complex of RIPK1 + TRADD + TRAF5 + TRAF2 -> CHUK/IKBKB/IKBKG; MAP2K3/MAP2K6; MAP2K7
- MAP2K7 -> MAPK8/MAPK10/MAPK9 (phosphorylation)
- MAPK8/MAPK10/MAPK9 -> FOS/JUN
- MAP2K3/MAP2K6 -> MAPK13 group (phosphorylation)
- BAD -| BCL2
- BCL2 -| BAX/118969429 [BAX]; BAK1
- the complex of CUL4A/CUL4B + DDB1 + DCAF1 -> ATM/ATR (indirect effect)
- ATM/ATR -> CHEK1 (phosphorylation)
- CHEK1 -> WEE1/WEE2 (phosphorylation)
- CHEK1 -| CDC25C (phosphorylation)
- CDC25C -> CDK1 (dephosphorylation)
- WEE1/WEE2 -| CDK1 (phosphorylation)
- CD3E group (CD3E, CD3G, CD3D, CD247, 108400760 [TRBV]) -| FASLG (indirect effect)
- the complex of TAP1 group (TAP1, TAP2, 108388306 [ABCB2], 108408874 [ABCB3]) + TAPBP --- the complex of PDIA3 + CALR
- the complex of PDIA3 + CALR --- 108388563 [MHC1] group (108388563 [MHC1], 108390694 [MHC1], 108391347 [MHC1], 108391351 [MHC1], 108399725 [MHC1])
- 108388563 [MHC1] group --- B2M
- 108388563 [MHC1] group ... 108388563 [MHC1] group
- 108388563 [MHC1] group --- AP1B1 group (AP1B1, AP1G1, AP1G2, AP1M2, AP1M1, AP1S2, AP1S1, AP1S3, 118972248 [AP1G1])

Genes:
- PIK3CD (108390365): phosphatidylinositol 4,5-bisphosphate 3-kinase catalytic subunit delta isoform isoform X1 [K00922; EC 2.7.1.153]
- PIK3CB (108400388): phosphatidylinositol 4,5-bisphosphate 3-kinase catalytic subunit beta isoform isoform X3 [K00922; EC 2.7.1.153]
- PIK3CA (108406544): phosphatidylinositol 4,5-bisphosphate 3-kinase catalytic subunit alpha isoform [K00922; EC 2.7.1.153]
- PLCG1 (108407248): 1-phosphatidylinositol 4,5-bisphosphate phosphodiesterase gamma-1 isoform X3 [K01116; EC 3.1.4.11]
- CDK1 (108387122): cyclin-dependent kinase 1 [K02087; EC 2.7.11.22, 2.7.11.23]
- BAD (108407571): bcl2-associated agonist of cell death isoform X1 [K02158]
- BAX (108400315): apoptosis regulator BAX isoform X2 [K02159]
- 118969429: apoptosis regulator BAX [K02159]
- BCL2 (108385222): apoptosis regulator Bcl-2 isoform X1 [K02161]
- 108383704: calmodulin-A-like [K02183]
- CALML6 (108386142): LOW QUALITY PROTEIN: calmodulin-like protein 6 [K02183]
- CALM1 (108389026): calmodulin-1 [K02183]
- CALM2 (108391461): calmodulin-2 [K02183]
- CALM3 (108406136): calmodulin-3 [K02183]
- CALML4 (108406654): calmodulin-like protein 4 isoform X1 [K02183]
- 140847875: calmodulin [K02183]
- 140847877: calmodulin [K02183]
- CASP3 (108389793): caspase-3 [K02187; EC 3.4.22.56]
- CHEK1 (108401047): serine/threonine-protein kinase Chk1 [K02216; EC 2.7.11.1]
- FADD (108401442): FAS-associated death domain protein [K02373]
- NFKB1 (108391706): nuclear factor NF-kappa-B p105 subunit [K02580]
- PIK3R2 (108383561): phosphatidylinositol 3-kinase regulatory subunit beta [K02649]
- PIK3R1 (108390475): phosphatidylinositol 3-kinase regulatory subunit alpha isoform X2 [K02649]
- PIK3R3 (108395975): phosphatidylinositol 3-kinase regulatory subunit gamma isoform X2 [K02649]
- PRKCA (108387768): protein kinase C alpha type isoform X2 [K02677; EC 2.7.11.13]
- HRAS (108408627): GTPase HRas isoform X1 [K02833]
- 118967667: GTPase HRas-like isoform X1 [K02833]
- 140842982: GTPase HRas [K02833]
- 140843067: GTPase HRas [K02833]
- RIPK1 (108393592): receptor-interacting serine/threonine-protein kinase 1 [K02861; EC 2.7.11.1]
- SKP1 (108406083): S-phase kinase-associated protein 1 [K03094]
- TNF (108397877): tumor necrosis factor [K03156]
- TNFRSF1A (108387612): tumor necrosis factor receptor superfamily member 1A isoform X1 [K03158]
- TRADD (108390345): tumor necrosis factor receptor type 1-associated DEATH domain protein isoform X1 [K03171]
- TRAF2 (108406827): TNF receptor-associated factor 2 isoform X4 [K03173; EC 2.3.2.27]
- TRAF6 (108390300): TNF receptor-associated factor 6 [K03175; EC 2.3.2.27]
- CUL1 (108386656): cullin-1 [K03347]
- FBXW11 (108383975): F-box/WD repeat-containing protein 11 isoform X1 [K03362]
- BTRC (108408519): F-box/WD repeat-containing protein 1A isoform X1 [K03362]
- RBX1 (108394317): E3 ubiquitin-protein ligase RBX1 isoform X1 [K03868; EC 2.3.2.32]
- ELOC (108400860): elongin-C [K03872]
- ELOB (108388379): elongin-B [K03873]
- CCR5 (108400629): C-C chemokine receptor type 5 [K04180]
- 118970094: C-C chemokine receptor type 5-like [K04180]
- CXCR4 (108401250): C-X-C chemokine receptor type 4 isoform X1 [K04189]
- GNG14 (108399649): LOW QUALITY PROTEIN: putative guanine nucleotide-binding protein G(I)/G(S)/G(O) subunit gamma-14 [K04347]
- GNG12 (108404891): guanine nucleotide-binding protein G(I)/G(S)/G(O) subunit gamma-12 [K04347]
- PPP3CA (108391436): protein phosphatase 3 catalytic subunit alpha isoform X1 [K04348; EC 3.1.3.16]
- PPP3CC (108393196): serine/threonine-protein phosphatase 2B catalytic subunit gamma isoform isoform X1 [K04348; EC 3.1.3.16]
- PPP3CB (108398753): serine/threonine-protein phosphatase 2B catalytic subunit beta isoform isoform X1 [K04348; EC 3.1.3.16]
- RAF1 (108394341): RAF proto-oncogene serine/threonine-protein kinase isoform X1 [K04366; EC 2.7.11.1]
- MAP2K1 (108392139): dual specificity mitogen-activated protein kinase kinase 1 isoform X1 [K04368; EC 2.7.12.2]
- MAP2K2 (108385046): dual specificity mitogen-activated protein kinase kinase 2 isoform X3 [K04369; EC 2.7.12.2]
- MAPK3 (108398454): mitogen-activated protein kinase 3 [K04371; EC 2.7.11.24]
- MAPK1 (108400663): mitogen-activated protein kinase 1 isoform X1 [K04371; EC 2.7.11.24]
- FOS (108402534): protein c-Fos [K04379]
- FASLG (108401438): tumor necrosis factor ligand superfamily member 6 [K04389]
- RAC1 (108407595): ras-related C3 botulinum toxin substrate 1 isoform X1 [K04392]
- 108398898: caspase 8 [K04398; EC 3.4.22.61]
- CASP9 (108407499): caspase-9 isoform X1 [K04399; EC 3.4.22.62]
- 108397364: TAK1-binding protein 1 [K04403]
- TAB2 (108395672): TGF-beta-activated kinase 1 and MAP3K7-binding protein 2 isoform X1 [K04404]
- PAK1 (108384279): serine/threonine-protein kinase PAK 1 [K04409; EC 2.7.11.1]
- PAK2 (108391169): serine/threonine-protein kinase PAK 2 [K04410; EC 2.7.11.1]
- MAP3K7 (108399127): mitogen-activated protein kinase kinase kinase 7 isoform X1 [K04427; EC 2.7.11.25]
- MAP2K7 (108409616): dual specificity mitogen-activated protein kinase kinase 7 isoform X1 [K04431; EC 2.7.12.2]
- MAP2K3 (108392844): dual specificity mitogen-activated protein kinase kinase 3 isoform X2 [K04432; EC 2.7.12.2]
- MAP2K6 (108405137): dual specificity mitogen-activated protein kinase kinase 6 isoform X1 [K04433; EC 2.7.12.2]
- CRK (108394533): adapter molecule crk isoform X1 [K04438]
- CRKL (108408988): crk-like protein [K04438]
- MAPK8 (108384893): mitogen-activated protein kinase 8 isoform X1 [K04440; EC 2.7.11.24]
- MAPK10 (108385635): mitogen-activated protein kinase 10 isoform X4 [K04440; EC 2.7.11.24]
- MAPK9 (108396943): mitogen-activated protein kinase 9 isoform X1 [K04440; EC 2.7.11.24]
- MAPK13 (108394635): mitogen-activated protein kinase 13 isoform X1 [K04441; EC 2.7.11.24]
- MAPK14 (108394636): mitogen-activated protein kinase 14 isoform X1 [K04441; EC 2.7.11.24]
- MAPK12 (108395598): mitogen-activated protein kinase 12 isoform X9 [K04441; EC 2.7.11.24]
- MAPK11 (108395610): mitogen-activated protein kinase 11 isoform X1 [K04441; EC 2.7.11.24]
- NFATC1 (108385943): nuclear factor of activated T-cells, cytoplasmic 1 isoform X2 [K04446]
- JUN (108386817): transcription factor Jun [K04448]
- AKT2 (108390484): RAC-beta serine/threonine-protein kinase isoform X1 [K04456; EC 2.7.11.1]
- AKT3 (108393746): RAC-gamma serine/threonine-protein kinase isoform X2 [K04456; EC 2.7.11.1]
- AKT1 (108397433): RAC-alpha serine/threonine-protein kinase [K04456; EC 2.7.11.1]
- CHUK (108409586): inhibitor of nuclear factor kappa-B kinase subunit alpha isoform X1 [K04467; EC 2.7.11.10]
- GNAO1 (108408793): guanine nucleotide-binding protein G(o) subunit alpha [K04534]
- GNB1 (108398173): guanine nucleotide-binding protein G(I)/G(S)/G(T) subunit beta-1 [K04536]
- GNB2 (108409379): guanine nucleotide-binding protein G(I)/G(S)/G(T) subunit beta-2 [K04537]
- GNB4 (108409661): guanine nucleotide-binding protein subunit beta-4 isoform X1 [K04538]
- GNB5 (108395258): guanine nucleotide-binding protein subunit beta-5 [K04539]
- GNG3 (108393633): guanine nucleotide-binding protein G(I)/G(S)/G(O) subunit gamma-3 [K04540]
- GNG4 (108394280): guanine nucleotide-binding protein G(I)/G(S)/G(O) subunit gamma-4 [K04541]
- GNG5 (108386580): guanine nucleotide-binding protein G(I)/G(S)/G(O) subunit gamma-5 [K04542]
- GNG7 (108393262): guanine nucleotide-binding protein G(I)/G(S)/G(O) subunit gamma-7 [K04543]
- GNG8 (108406129): guanine nucleotide-binding protein G(I)/G(S)/G(O) subunit gamma-8 [K04544]
- GNG10 (118974145): guanine nucleotide-binding protein G(I)/G(S)/G(O) subunit gamma-10 [K04545]
- GNG11 (108398401): guanine nucleotide-binding protein G(I)/G(S)/G(O) subunit gamma-11 [K04546]
- GNG13 (108386122): guanine nucleotide-binding protein G(I)/G(S)/G(O) subunit gamma-13 isoform X5 [K04547]
- GNGT1 (108398403): guanine nucleotide-binding protein G(T) subunit gamma-T1 [K04548]
- GNGT2 (108391050): guanine nucleotide-binding protein G(I)/G(S)/G(O) subunit gamma-T2 isoform X2 [K04549]
- BCL2L1 (108393091): bcl-2-like protein 1 isoform X1 [K04570]
- GNAI1 (108388509): guanine nucleotide-binding protein G(i) subunit alpha-1 isoform X1 [K04630]
- GNAI3 (108400984): guanine nucleotide-binding protein G(i) subunit alpha-3 [K04630]
- GNAI2 (108402874): guanine nucleotide-binding protein G(i) subunit alpha-2 [K04630]
- 108397041: guanine nucleotide-binding protein G(q) subunit alpha [K04634]
- GNA11 (108403596): guanine nucleotide-binding protein subunit alpha-11 [K04635]
- RPS6KB2 (108393161): ribosomal protein S6 kinase beta-2 isoform X2 [K04688; EC 2.7.11.1]
- RPS6KB1 (108401175): ribosomal protein S6 kinase beta-1 isoform X1 [K04688; EC 2.7.11.1]
- BID (108385599): BH3-interacting domain death agonist isoform X1 [K04726]
- ATM (108394726): serine-protein kinase ATM isoform X1 [K04728; EC 2.7.11.1]
- MYD88 (108401029): myeloid differentiation primary response protein MyD88 isoform X1 [K04729]
- IRAK1 (108409511): interleukin-1 receptor-associated kinase 1 isoform X1 [K04730; EC 2.7.11.1]
- IRAK4 (108396677): interleukin-1 receptor-associated kinase 4 isoform X3 [K04733; EC 2.7.11.1]
- NFKBIA (108402523): NF-kappa-B inhibitor alpha [K04734]
- RELA (108397005): transcription factor p65 isoform X1 [K04735]
- ITPR1 (108395952): inositol 1,4,5-trisphosphate-gated calcium channel ITPR1 [K04958]
- ITPR2 (108403293): inositol 1,4,5-trisphosphate-gated calcium channel ITPR2 isoform X1 [K04959]
- ITPR3 (108402938): inositol 1,4,5-trisphosphate-gated calcium channel ITPR3 isoform X2 [K04960]
- TBK1 (108399262): serine/threonine-protein kinase TBK1 [K05410; EC 2.7.11.10]
- IRF3 (108400317): interferon regulatory factor 3 isoform X1 [K05411]
- 108388277: interferon alpha-1/13-like [K05414]
- 108397409: interferon alpha-2-like [K05414]
- IFNB1 (108402531): interferon beta [K05415]
- 108388306: LOW QUALITY PROTEIN: antigen peptide transporter 1 [K05653; EC 7.4.2.14]
- TAP1 (108405341): antigen peptide transporter 1 [K05653; EC 7.4.2.14]
- TAP2 (108388307): antigen peptide transporter 2 [K05654; EC 7.4.2.14]
- 108408874: antigen peptide transporter 2-like [K05654; EC 7.4.2.14]
- PTK2 (108394624): focal adhesion kinase 1 isoform X1 [K05725; EC 2.7.10.2]
- PAK3 (108409892): serine/threonine-protein kinase PAK 3 isoform X3 [K05733; EC 2.7.11.1]
- PAK4 (108395451): serine/threonine-protein kinase PAK 4 isoform X1 [K05734; EC 2.7.11.1]
- PAK6 (118966805): serine/threonine-protein kinase PAK 6 [K05735; EC 2.7.11.1]
- PAK5 (108394258): serine/threonine-protein kinase PAK 5 [K05736; EC 2.7.11.1]
- LIMK1 (108398346): LIM domain kinase 1 isoform X6 [K05743; EC 2.7.11.1]
- LIMK2 (108386414): LIM domain kinase 2 isoform X1 [K05744; EC 2.7.11.1]
- PXN (108397691): paxillin isoform X1 [K05760]
- CFL1 (108389685): cofilin-1 isoform X1 [K05765]
- CFL2 (108402058): cofilin-2 isoform X1 [K05765]
- PLCG2 (108400464): 1-phosphatidylinositol 4,5-bisphosphate phosphodiesterase gamma-2 isoform X1 [K05859; EC 3.1.4.11]
- CDC25C (108385295): M-phase inducer phosphatase 3 isoform X4 [K05867; EC 3.1.3.48]
- CCNB1 (108406891): G2/mitotic-specific cyclin-B1 [K05868]
- PTK2B (108394326): protein-tyrosine kinase 2-beta isoform X1 [K05871; EC 2.7.10.2]
- PPP3R2 (108386668): LOW QUALITY PROTEIN: calcineurin subunit B type 2 [K06268]
- PPP3R1 (108393727): calcineurin subunit B type 1 [K06268]
- CD3D (108385099): T-cell surface glycoprotein CD3 delta chain [K06450]
- CD3E (108385087): T-cell surface glycoprotein CD3 epsilon chain [K06451]
- CD3G (108385007): T-cell surface glycoprotein CD3 gamma chain [K06452]
- CD247 (108388733): T-cell surface glycoprotein CD3 zeta chain isoform X1 [K06453]
- CD4 (108403555): T-cell surface glycoprotein CD4 isoform X1 [K06454]
- WEE1 (108387110): wee1-like protein kinase isoform X2 [K06632; EC 2.7.11.1]
- WEE2 (108388312): wee1-like protein kinase 2 isoform X1 [K06632; EC 2.7.11.1]
- ATR (108397427): serine/threonine-protein kinase ATR isoform X1 [K06640; EC 2.7.11.1]
- BST2 (108383546): bone marrow stromal cell antigen 2 [K06731]
- 108388563: class I histocompatibility antigen, Gogo-B*0201 alpha chain-like isoform X1 [K06751]
- 108390694: H-2 class I histocompatibility antigen, Q10 alpha chain-like isoform X1 [K06751]
- 108391347: MHC class I antigen [K06751]
- 108391351: patr class I histocompatibility antigen, A-126 alpha chain-like isoform X2 [K06751]
- 108399725: HLA class I histocompatibility antigen, alpha chain G-like [K06751]
- MTOR (108390746): serine/threonine-protein kinase mTOR isoform X1 [K07203; EC 2.7.11.1]
- IKBKB (108399795): inhibitor of nuclear factor kappa-B kinase subunit beta isoform X1 [K07209; EC 2.7.11.10]
- IKBKG (108400819): NF-kappa-B essential modulator isoform X1 [K07210]
- GNB3 (108403551): guanine nucleotide-binding protein G(I)/G(S)/G(T) subunit beta-3 isoform X1 [K07825]
- GNG2 (108386548): guanine nucleotide-binding protein G(I)/G(S)/G(O) subunit gamma-2 [K07826]
- KRAS (108395842): GTPase KRas isoform X1 [K07827]
- NRAS (108398047): GTPase NRas [K07828]
- RAC2 (108392664): ras-related C3 botulinum toxin substrate 2 isoform X1 [K07860]
- B2M (108383498): beta-2-microglobulin [K08055]
- PDIA3 (108403898): protein disulfide-isomerase A3 [K08056; EC 5.3.4.1]
- CALR (108399673): calreticulin [K08057]
- TAPBP (108396164): tapasin [K08058]
- 108393483: cytochrome c-like [K08738]
- CYCS (108396077): cytochrome c [K08738]
- TRAF5 (108385436): TNF receptor-associated factor 5 isoform X1 [K09849]
- TLR2 (108390634): toll-like receptor 2 [K10159]
- TLR4 (108400680): toll-like receptor 4 isoform X1 [K10160]
- CUL4A (108398702): cullin-4A isoform X1 [K10609]
- CUL4B (108404397): cullin-4B isoform X1 [K10609]
- DDB1 (108392382): DNA damage-binding protein 1 [K10610]
- RNF7 (108389889): RING-box protein 2 isoform X1 [K10611]
- CUL5 (108409924): cullin-5 isoform X1 [K10612]
- 108385131: tripartite motif-containing protein 5-like [K10648; EC 2.3.2.27]
- 108400760: T-cell receptor beta chain V region [K10785]
- DCAF1 (108397745): DDB1- and CUL4-associated factor 1 [K11789; EC 2.7.11.1]
- AP1G1 (108384042): AP-1 complex subunit gamma-1 isoform X2 [K12391]
- AP1G2 (108386861): AP-1 complex subunit gamma-like 2 isoform X1 [K12391]
- 118972248: AP-1 complex subunit gamma-like 2 [K12391]
- AP1B1 (108402487): AP-1 complex subunit beta-1 isoform X1 [K12392]
- AP1M2 (108383553): AP-1 complex subunit mu-2 isoform X1 [K12393]
- AP1M1 (108384581): AP-1 complex subunit mu-1 isoform X2 [K12393]
- AP1S2 (108395146): AP-1 complex subunit sigma-2 isoform X1 [K12394]
- AP1S1 (108395793): AP-1 complex subunit sigma-1A isoform X1 [K12394]
- AP1S3 (108384297): AP-1 complex subunit sigma-3 [K12395]
- STING1 (108405108): LOW QUALITY PROTEIN: stimulator of interferon genes protein [K12654]
- BAK1 (108402940): bcl-2 homologous antagonist/killer [K14021]
- NFATC2 (108391749): nuclear factor of activated T-cells, cytoplasmic 2 isoform X1 [K17332]
- NFATC3 (108402601): nuclear factor of activated T-cells, cytoplasmic 3 isoform X1 [K17333]
- 108410202: nuclear factor of activated T-cells, cytoplasmic 4 [K17334]
- NFATC4 (118972277): nuclear factor of activated T-cells, cytoplasmic 4 [K17334]
- PRKCB (108385666): protein kinase C beta type isoform X1 [K19662; EC 2.7.11.13]
- PRKCG (108395733): protein kinase C gamma type [K19663; EC 2.7.11.13]
- CCNB2 (108386652): G2/mitotic-specific cyclin-B2 isoform X1 [K21770]
- 108397826: G2/mitotic-specific cyclin-B2 [K21770]
- CCNB3 (108409726): G2/mitotic-specific cyclin-B3 [K21771]
- SAMHD1 (108405992): deoxynucleoside triphosphate triphosphohydrolase SAMHD1 isoform X1 [K22544; EC 3.1.5.-]
- TAPBPL (108387609): LOW QUALITY PROTEIN: tapasin-related protein [K28445]
